Ewsr1
Organism: Mus musculus (translated from human by orthology)
Evidence: text mining, prediction, high-throughput screens or automatic expansion of pathway diagrams; not curated as such by hand
Identifier: Q5SUS9

Text-mined or predicted regulation:
Ewsr1 induces transcription of Ewsr1 [ExTRI; PMID 10975680, 12527906, 16206264, 19212622]
Fli1 (Friend leukemia integration 1 transcription factor) induces transcription of Ewsr1 [ExTRI; PMID 10975680, 16206264]
Atf1 (Cyclic AMP-dependent transcription factor ATF-1) induces transcription of Ewsr1 [ExTRI; PMID 12527906]
Nr0b1 (Nuclear receptor subfamily 0 group B member 1) induces transcription of Ewsr1 [ExTRI; PMID 16206264]
Transcription factors without a cited paper, each regulates transcription of Ewsr1: Bach1, Glyr1, Hbp1, Srebf1 [ReMap, DoRothEA confidence D]; Cebpa, Ets1, Foxa1, Mitf, Stat1, Tfap2c [PAZAR, DoRothEA confidence D]; E2f4 [ARACNe-GTEx, PAZAR, DoRothEA confidence D]; Ep300 [ENCODE-proximal]